RNA polymerase - Pectinophora gossypiella (pink bollworm)
KEGG pathway pgw03020
Organism: Pectinophora gossypiella (pink bollworm) (Eukaryotes > Animals > Insects > Lepidoptera)
Projected from a reference pathway through KEGG orthologs, so not all of it need apply to this organism.
Class: Genetic Information Processing > Transcription

## Genes
RpII140 (126367784): DNA-directed RNA polymerase II subunit RPB2 [K03010; EC 2.7.7.6]
RpII215 (126377505): DNA-directed RNA polymerase II subunit RPB1 [K03006; EC 2.7.7.6]
RpII33 (126375018): DNA-directed RNA polymerase II subunit RPB3 [K03011]
Rpb11 (126367872): DNA-directed RNA polymerase II subunit RPB11 [K03008]
Polr2D (126372087): DNA-directed RNA polymerase II subunit Rpb4 [K03012]
Rpb7 (126375180): DNA-directed RNA polymerase II subunit RPB7 [K03015]
RpII15 (126381036): DNA-directed RNA polymerase II subunit RPB9 [K03017]
Polr2M (126367558): uncharacterized protein LOC126367558 [K21987]
RpIII128 (126367890): DNA-directed RNA polymerase III subunit RPC2 [K03021; EC 2.7.7.6]
Polr3A (126375234): DNA-directed RNA polymerase III subunit RPC1 [K03018; EC 2.7.7.6]
l(2)37Cg (126366480): probable DNA-directed RNA polymerases I and III subunit RPAC2 [K03020]
Polr1C (126375030): DNA-directed RNA polymerases I and III subunit RPAC1 isoform X1 [K03027]
Polr3C (126375679): DNA-directed RNA polymerase III subunit RPC3 [K03023]
126375903: DNA-directed RNA polymerase III subunit RPC4-like [K03026]
RpIIIC53 (126380353): DNA-directed RNA polymerase III subunit RPC4-like isoform X1 [K03026]
Polr3E (126369178): DNA-directed RNA polymerase III subunit RPC5 [K14721]
Polr3F (126374946): probable DNA-directed RNA polymerase III subunit RPC6 [K03025]
Polr3G (126372627): DNA-directed RNA polymerase III subunit RPC7-like [K03024]
Polr3H (126372348): DNA-directed RNA polymerase III subunit RPC8 isoform X1 [K03022]
126367871: DNA-directed RNA polymerase III subunit RPC9-like [K25304]
Polr3K (126376330): DNA-directed RNA polymerase III subunit RPC10 [K03019]
RpI135 (126376998): DNA-directed RNA polymerase I subunit RPA2 [K03002; EC 2.7.7.6]
RpI1 (126371689): DNA-directed RNA polymerase I subunit RPA1 [K02999; EC 2.7.7.6]
RpI12 (126370325): DNA-directed RNA polymerase I subunit RPA12 [K03000]
Polr1F (126369189): DNA-directed RNA polymerase I subunit RPA43 [K03004]
126379538: DNA-directed RNA polymerase I subunit RPA49-like [K03005]
Rpb5 (126374262): DNA-directed RNA polymerases I, II, and III subunit RPABC1 [K03013]
RpII18 (126380617): DNA-directed RNA polymerases I, II, and III subunit RPABC2 [K03014]
Rpb8 (126379008): DNA-directed RNA polymerases I, II, and III subunit RPABC3 [K03016]
Rpb12 (126376166): DNA-directed RNA polymerases I, II, and III subunit RPABC4 [K03009]
Rpb10 (126377921): DNA-directed RNA polymerases I, II, and III subunit RPABC5 [K03007]
